EMBL GEMs Kushneria avicenniae DSM 23439: Amino Acid Metabolism
Organism: Kushneria avicenniae DSM 23439
3 reactions and 4 genes.
The model file names no subsystems; reactions are grouped by the subsystem or pathway that their identifiers have in BiGG, VMH, KEGG or MetaCyc, so a group may be only a fragment of its pathway.

1. Carboxyspermidine dehydrogenase (CSPMDDH), EC 1.5.1.43
   L-Aspartate 4-semialdehyde + H+ + Nicotinamide adenine dinucleotide phosphate - reduced + Putrescine => H2O + Nicotinamide adenine dinucleotide phosphate + Carboxyspermidine  (cytosol)
   Genes: WP_090131602.1

2. Carboxynorspermidine decarboxylase (CSPMDDC), EC 4.1.1.96
   H+ + Carboxyspermidine => CO2 + Spermidine  (cytosol)
   Genes: WP_090131604.1

3. Ornithine transacetylase (ORNTAC), EC 2.3.1.35
   N2-Acetyl-L-ornithine + L-Glutamate <=> N-Acetyl-L-glutamate + Ornithine  (cytosol)
   Genes: WP_090135230.1 or WP_090135901.1

Genes: WP_090131604.1, WP_090131602.1, WP_090135230.1, WP_090135901.1